Protein lipoylation via exogenous pathway in Conidiobolus coronatus NRRL 28638

Class: Protein modification. Proteins placed by automatic annotation (unreviewed entries).

Other members. Genes: CONCODRAFT_7777 (A0A137P434)
